# Adherens junction - Parus major (Great Tit)
KEGG pathway pmaj04520
Organism: Parus major (Great Tit) (Eukaryotes > Animals > Birds > Passeriformes)
Derived from the reference map by orthology, which does not show that the pathway is active here.
Class: Cellular Processes > Cellular community - eukaryotes

Interactions and regulation (reference wiring, genes placed by orthology)
- NECTIN3/107214419 [NECTIN1] binds NECTIN3/107214419 [NECTIN1].
- NECTIN3/107214419 [NECTIN1] activates PARD3.
- NECTIN3/107214419 [NECTIN1] acts indirectly on SRC.
- SRC activates FARP2 by phosphorylation.
- SRC acts indirectly on RAC1/RAC2/RAC3.
- FARP2 activates CDC42.
- CDC42 activates WASL and IQGAP1.
- CDC42 acts indirectly on RAC1/RAC2/RAC3.
- WASL activates ACTB/ACTG1/107209164 [ACTB_G1].
- ACTB/ACTG1/107209164 [ACTB_G1] binds ACTN1, VCL, TJP1 and CTNNA1/CTNNA2/CTNNA3.
- ACTN1 binds LMO7 and SSX2IP.
- LMO7 binds AFDN.
- AFDN binds NECTIN3/107214419 [NECTIN1].
- AFDN activates ACTB/ACTG1/107209164 [ACTB_G1].
- SSX2IP binds AFDN.
- CTNNA1/CTNNA2/CTNNA3 binds ACTN1, VCL and CTNNB1.
- VCL binds SORBS1.
- SORBS1 binds AFDN.
- IQGAP1 activates ACTB/ACTG1/107209164 [ACTB_G1].
- RAC1/RAC2/RAC3 activates IQGAP1 and the complex of WASF2 group (WASF2, WASF1, WASF3, 107204031 [WASF3]) + BAIAP2.
- The complex of WASF2 group + BAIAP2 activates ACTB/ACTG1/107209164 [ACTB_G1].
- CTNND1 activates RAC1 group (RAC1, CDC42, RAC2, RAC3).
- RAC1 group inhibits IQGAP1.
- PTPRM activates CTNNB1 and CTNND1 by dephosphorylation.
- CDH1 binds CDH1 and CTNNB1.
- CSNK2A2/CSNK2A1 activates CTNNB1 by phosphorylation.
- RHOA activates ACTB/ACTG1/107209164 [ACTB_G1].
- PTPRB activates CTNNB1 by dephosphorylation.
- PTPRF activates CTNNB1 by dephosphorylation.
- PTPN1 activates CTNNB1 by dephosphorylation.
- PTPN6 activates CTNND1 by dephosphorylation.
- PTPRJ activates CTNND1 by dephosphorylation.
- CTNND1 inhibits RHOA.
- TCF7 group (TCF7, TCF7L1, TCF7L2, LEF1) binds CTNNB1.
- IGF1R inhibits CTNNB1 by phosphorylation.
- CTNNB1 activates CTNNB1.
- CDH1 dissociates from CDH1 and CTNNB1.
- IQGAP1 inhibits CTNNB1.
- SRC inhibits CTNNB1 by phosphorylation.
- YES1 inhibits CTNND1 by phosphorylation.
- YES1 activates FYN and FER by phosphorylation.
- FER inhibits CTNNB1 and CTNND1 by phosphorylation.
- FYN inhibits CTNNB1 and CTNND1 by phosphorylation.
- CTNNA1/CTNNA2/CTNNA3 dissociates from CTNNB1 and ACTB/ACTG1/107209164 [ACTB_G1].
- CTNNA1/CTNNA2/CTNNA3 binds TJP1 and AFDN.
- ACTB/ACTG1/107209164 [ACTB_G1] binds AFDN.
- CDH5 binds CDH5.
- CDH5 binds CTNNB1.
- CTNNB1 binds CCM2.
- CCM2 binds PDCD10 and SMURF1/SMURF2.
- SMURF1/SMURF2 inhibits RHOA by ubiquitination.
- RHOA activates ROCK1/ROCK2.
- ROCK1/ROCK2 activates MYL2 group (MYL2, MYL9, MYL10, 107200345 [MYL12], 107200346 [MYL12]) by phosphorylation.
- MET inhibits CTNND1 and CTNNB1 by phosphorylation.
- EGFR/ERBB2 inhibits CTNND1 and CTNNB1 by phosphorylation.
- EGFR/ERBB2 acts indirectly on MAPK1.
- MAPK1 acts indirectly on SNAI2.
- FGFR1 acts indirectly on SNAI1.
- TGFBR2/TGFBR1/107207553 [TGFBR2] acts indirectly on SNAI1 and the complex of SMAD4/107214624 [SMAD4] + SMAD3.
- HEG1 binds KRIT1.
- KRIT1 binds CCM2 and RAP1A/RAP1B.
- RAP1A/RAP1B binds the complex of RASIP1 + RADIL.
- ARHGAP29 binds RASIP1.
- ARHGAP29 inhibits RHOA.
- RASIP1 binds the complex of RASIP1 + RADIL.
- MAP3K7 activates NLK by phosphorylation.

Genes
- 107214419: nectin-1-like [K06081]
- NECTIN3 (107208315): nectin-3 isoform X2 [K06592]
- PARD3 (107200007): partitioning defective 3 homolog isoform X1 [K04237]
- SRC (107213277): proto-oncogene tyrosine-protein kinase Src isoform X1 [K05704; EC 2.7.10.2]
- FARP2 (107208849): FERM, ARHGEF and pleckstrin domain-containing protein 2 isoform X1 [K06082]
- CDC42 (107213677): cell division control protein 42 homolog isoform X1 [K04393]
- RAC1 (107211176): ras-related C3 botulinum toxin substrate 1 isoform X1 [K04392]
- RAC2 (107205038): ras-related C3 botulinum toxin substrate 2 isoform X1 [K07860]
- RAC3 (107212321): ras-related C3 botulinum toxin substrate 3 isoform X1 [K07861]
- WASL (107204603): neural Wiskott-Aldrich syndrome protein isoform X1 [K23612]
- IQGAP1 (107209265): ras GTPase-activating-like protein IQGAP1 [K16848]
- BAIAP2 (107212480): brain-specific angiogenesis inhibitor 1-associated protein 2 isoform X4 [K05627]
- WASF1 (107201988): wiskott-Aldrich syndrome protein family member 1 [K05753]
- WASF2 (107214034): wiskott-Aldrich syndrome protein family member 2 [K05748]
- 107204031: wiskott-Aldrich syndrome protein family member 3-like [K06083]
- WASF3 (107212765): wiskott-Aldrich syndrome protein family member 3 isoform X1 [K06083]
- AFDN (107201865): afadin isoform X1 [K05702]
- LMO7 (107206651): LIM domain only protein 7 isoform X1 [K06084]
- SSX2IP (107208415): afadin- and alpha-actinin-binding protein isoform X1 [K06085]
- SORBS1 (107206628): sorbin and SH3 domain-containing protein 1 isoform X40 [K06086]
- ACTN1 (107206008): alpha-actinin-1 [K05699]
- VCL (107206746): vinculin isoform X2 [K05700]
- TJP1 (107209334): tight junction protein ZO-1 isoform X3 [K05701]
- CDH1 (107209925): cadherin-1 [K05689]
- CTNND1 (107205506): catenin delta-1 isoform X2 [K05690]
- CTNNB1 (107199815): catenin beta-1 isoform X1 [K02105]
- CTNNA1 (107198700): catenin alpha-1 [K05691]
- CTNNA2 (107203139): catenin alpha-2 isoform X1 [K05691]
- CTNNA3 (107207012): catenin alpha-3 [K05691]
- 107209164: actin, cytoplasmic type 5 [K05692]
- ACTB (107211173): actin, cytoplasmic 1 [K05692]
- ACTG1 (107212453): actin, cytoplasmic 2 [K05692]
- RHOA (107210352): transforming protein RhoA [K04513]
- PTPRM (107200256): receptor-type tyrosine-protein phosphatase mu isoform X1 [K05693; EC 3.1.3.48]
- PTPRB (107204533): receptor-type tyrosine-protein phosphatase beta isoform X1 [K05694; EC 3.1.3.48]
- PTPRF (107208126): receptor-type tyrosine-protein phosphatase F isoform X1 [K05695; EC 3.1.3.48]
- PTPN1 (107213436): tyrosine-protein phosphatase non-receptor type 1 [K05696; EC 3.1.3.48]
- PTPN6 (107208334): tyrosine-protein phosphatase non-receptor type 6 isoform X3 [K05697; EC 3.1.3.48]
- PTPRJ (107206117): receptor-type tyrosine-protein phosphatase eta [K05698; EC 3.1.3.48]
- CSNK2A2 (107209905): casein kinase II subunit alpha' isoform X1 [K03097; EC 2.7.11.1]
- CSNK2A1 (107213350): casein kinase II subunit alpha isoform X1 [K03097; EC 2.7.11.1]
- TCF7 (107210639): transcription factor 7 isoform X6 [K02620]
- TCF7L1 (107213891): transcription factor 7-like 1 [K04490]
- TCF7L2 (107206579): transcription factor 7-like 2 isoform X5 [K04491]
- LEF1 (107203557): lymphoid enhancer-binding factor 1 isoform X1 [K04492]
- IGF1R (107209439): insulin-like growth factor 1 receptor isoform X1 [K05087; EC 2.7.10.1]
- INSR (107215564): insulin receptor [K04527; EC 2.7.10.1]
- MET (107204940): hepatocyte growth factor receptor isoform X1 [K05099; EC 2.7.10.1]
- EGFR (107200328): epidermal growth factor receptor isoform X1 [K04361; EC 2.7.10.1]
- ERBB2 (107215327): receptor tyrosine-protein kinase erbB-2 [K05083; EC 2.7.10.1]
- FGFR1 (107213845): fibroblast growth factor receptor 1 isoform X1 [K04362; EC 2.7.10.1]
- FER (107216186): tyrosine-protein kinase Fer isoform X1 [K08889; EC 2.7.10.2]
- FYN (107202142): tyrosine-protein kinase Fyn isoform X1 [K05703; EC 2.7.10.2]
- YES1 (107200433): tyrosine-protein kinase Yes [K05705; EC 2.7.10.2]
- MAPK1 (107211727): mitogen-activated protein kinase 1 [K04371; EC 2.7.11.24]
- SNAI2 (107214281): zinc finger protein SNAI2 [K05706]
- SNAI1 (107213070): zinc finger protein SNAI1 [K05707]
- TGFBR1 (107200568): TGF-beta receptor type-1 isoform X1 [K04674; EC 2.7.11.30]
- TGFBR2 (107200593): TGF-beta receptor type-2 [K04388; EC 2.7.11.30]
- 107207553: TGF-beta receptor type-2-like [K04388; EC 2.7.11.30]
- SMAD3 (107209417): mothers against decapentaplegic homolog 3 isoform X1 [K23605]
- SMAD4 (107198457): mothers against decapentaplegic homolog 4 isoform X1 [K04501]
- 107214624: mothers against decapentaplegic homolog 4-like [K04501]
- EP300 (107204429): histone acetyltransferase p300 isoform X1 [K04498; EC 2.3.1.48]
- CREBBP (107211174): CREB-binding protein isoform X1 [K04498; EC 2.3.1.48]
- MAP3K7 (107201717): mitogen-activated protein kinase kinase kinase 7 isoform X1 [K04427; EC 2.7.11.25]
- NLK (107212813): serine/threonine-protein kinase NLK isoform X1 [K04468; EC 2.7.11.24]
- CDH5 (107210009): cadherin-5 [K06533]
- HEG1 (107207619): protein HEG homolog 1 isoform X1 [K24472]
- KRIT1 (107199919): krev interaction trapped protein 1 isoform X1 [K17705]
- CCM2 (107198941): cerebral cavernous malformations 2 protein isoform X1 [K26416]
- PDCD10 (107208813): programmed cell death protein 10 [K18269]
- SMURF1 (107211273): E3 ubiquitin-protein ligase SMURF1 isoform X1 [K04678; EC 2.3.2.26]
- SMURF2 (107212332): E3 ubiquitin-protein ligase SMURF2 [K04678; EC 2.3.2.26]
- RAP1A (107214847): ras-related protein Rap-1A isoform X1 [K04353]
- RAP1B (107204636): ras-related protein Rap-1b [K07836]
- RASIP1 (107199048): ras-interacting protein 1 [K26417]
- RADIL (107211326): ras-associating and dilute domain-containing protein isoform X2 [K26418]
- ARHGAP29 (107208331): rho GTPase-activating protein 29 isoform X7 [K20644]
- ROCK1 (107199098): rho-associated protein kinase 1 [K04514; EC 2.7.11.39]
- ROCK2 (107201732): rho-associated protein kinase 2 isoform X4 [K17388; EC 2.7.11.39]
- MYL2 (107211518): myosin regulatory light chain 2, ventricular/cardiac muscle isoform [K10351]
- MYL9 (107213424): myosin regulatory light polypeptide 9 [K12755]
- MYL10 (107213032): myosin regulatory light chain 10 isoform X1 [K12756]
- 107200345: myosin regulatory light chain 2, smooth muscle minor isoform isoform X1 [K12757]
- 107200346: myosin regulatory light chain 2, smooth muscle minor isoform [K12757]
